Organism: Mus musculus (translated from human by orthology)
Evidence: text mining, prediction, high-throughput screens or automatic expansion of pathway diagrams; not curated as such by hand

Text-mined or predicted regulation:
1. Epas1 (Endothelial PAS domain-containing protein 1) regulates transcription of [this gene product] [PAZAR, ReMap, DoRothEA confidence D; PMID 20061373]
2. Hif1a (Hypoxia-inducible factor 1-alpha) regulates transcription of [this gene product] [HTRIdb, PAZAR, DoRothEA confidence D; PMID 19828020]
3. Transcription factors without a cited paper, each regulates transcription of [this gene product]: Atf3, Cebpa [ReMap, DoRothEA confidence D]; Ctcf, E2f4, Foxa1, Gata3, Sox2, Spi1, Stat1, Tfap2c [PAZAR, DoRothEA confidence D]; Fos [ENCODE-proximal, PAZAR, DoRothEA confidence D]; Nfya, Nfyb [ENCODE-proximal, ReMap, DoRothEA confidence D]

Target: Tmem45a
Identifier: A0A338P6Q2